Gluconeogenesis in Wallemia mellicola CBS 633.66

Class: Carbohydrate biosynthesis. Proteins placed by automatic annotation (unreviewed entries).

Member: triose-phosphate isomerase (EC 5.3.1.1). Genes: WALSEDRAFT_34131 (I4Y5W9)
  D-glyceraldehyde 3-phosphate = dihydroxyacetone phosphate [RHEA:18585]
Member: phosphoenolpyruvate carboxykinase (ATP) (EC 4.1.1.49). Genes: PCK1 (WALSEDRAFT_50158, I4YGN8)
  oxaloacetate + ATP = phosphoenolpyruvate + ADP + CO2 [RHEA:18617]
Member: pyruvate carboxylase (EC 6.4.1.1). Genes: WALSEDRAFT_27737 (I4YGH1)
  hydrogencarbonate + pyruvate + ATP = oxaloacetate + ADP + phosphate + H(+) [RHEA:20844]
